Pathway: Monobactam biosynthesis - Brevibacterium sp. CS2
KEGG pathway bri00261
Organism: Brevibacterium sp. CS2 (Prokaryotes > Bacteria > Actinomycetota > Brevibacterium)
Derived from the reference map by orthology, which does not show that the pathway is active here.
Class: Metabolism > Biosynthesis of other secondary metabolites

Reactions
L-Aspartate => 4-Phospho-L-aspartate. ATP + L-Aspartate <=> ADP + 4-Phospho-L-aspartate (R00480, EC 2.7.2.4). Catalysed by aspartate kinase: FDF13_01315.
Pyruvate + L-Aspartate 4-semialdehyde => (2S,4S)-4-Hydroxy-2,3,4,5-tetrahydrodipicolinate. L-Aspartate 4-semialdehyde + Pyruvate <=> (2S,4S)-4-Hydroxy-2,3,4,5-tetrahydrodipicolinate + H2O (R10147, EC 4.3.3.7). Catalysed by 4-hydroxy-tetrahydrodipicolinate synthase: FDF13_04665, dapA (FDF13_13450).
(2S,4S)-4-Hydroxy-2,3,4,5-tetrahydrodipicolinate => 2,3,4,5-Tetrahydrodipicolinate. 2,3,4,5-Tetrahydrodipicolinate + NAD+ + H2O <=> (2S,4S)-4-Hydroxy-2,3,4,5-tetrahydrodipicolinate + NADH + H+ (R04198, EC 1.17.1.8). Catalysed by 4-hydroxy-tetrahydrodipicolinate reductase: FDF13_13475.
(2S,4S)-4-Hydroxy-2,3,4,5-tetrahydrodipicolinate => 2,3,4,5-Tetrahydrodipicolinate. 2,3,4,5-Tetrahydrodipicolinate + NADP+ + H2O <=> (2S,4S)-4-Hydroxy-2,3,4,5-tetrahydrodipicolinate + NADPH + H+ (R04199, EC 1.17.1.8). Catalysed by 4-hydroxy-tetrahydrodipicolinate reductase: FDF13_13475.

Other genes on the map
FDF13_01310: aspartate-semialdehyde dehydrogenase [K00133; EC 1.2.1.11]
